Protein homeostasis > autophagy > nucleation complexes > complex-II component VPS38/UVRAG
Solanum lycopersicum, MapMan bin assignment (MapMan store resource 539)

Identifier: 19.3.2.6
Parent bin: Protein homeostasis > autophagy > nucleation complexes

Genes assigned to this bin (1):
- LOC101266762 (UV radiation resistance-associated gene protein-like)
